TRNA-queuosine biosynthesis in Tessaracoccus antarcticus

Class: tRNA modification. Proteins placed by automatic annotation (unreviewed entries).

Member: tRNA-guanosine(34) preQ1 transglycosylase (EC 2.4.2.29). Genes: tgt (EAX62_09445, A0A3M0GEB0)
  7-aminomethyl-7-carbaguanine + guanosine(34) in tRNA = 7-aminomethyl-7-carbaguanosine(34) in tRNA + guanine [RHEA:24104]
